Glycolysis / Gluconeogenesis - Pseudomonas taetrolens
KEGG pathway ptae00010
Organism: Pseudomonas taetrolens (Prokaryotes > Bacteria > other Gammaproteobacteria > Pseudomonas)
Projected from a reference pathway through KEGG orthologs, so not all of it need apply to this organism.
Class: Metabolism > Carbohydrate metabolism

Glycolysis is the process of converting glucose into pyruvate and generating small amounts of ATP (energy) and NADH (reducing power). It is a central pathway that produces important precursor metabolites: six-carbon compounds of glucose-6P and fructose-6P and three-carbon compounds of glycerone-P, glyceraldehyde-3P, glycerate-3P, phosphoenolpyruvate, and pyruvate. Acetyl-CoA, another important precursor metabolite, is produced by oxidative decarboxylation of pyruvate. When the enzyme genes of this pathway are examined in completely sequenced genomes, the reaction steps of three-carbon compounds from glycerone-P to pyruvate form a conserved core module, which is found in almost all organisms and which sometimes contains operon structures in bacterial genomes. Gluconeogenesis is a synthesis pathway of glucose from noncarbohydrate precursors. It is essentially a reversal of glycolysis with minor variations of alternative paths.

## Gluconeogenesis, oxaloacetate => fructose-6P (module M00003, complete in this genome)
1) Oxaloacetate => Phosphoenolpyruvate. ATP + Oxaloacetate <=> ADP + Phosphoenolpyruvate + CO2 (R00341, EC 4.1.1.49). Catalysed by phosphoenolpyruvate carboxykinase (ATP): pckA (NCTC10697_04237).
2) Phosphoenolpyruvate <=> 2-Phospho-D-glycerate. 2-Phospho-D-glycerate <=> Phosphoenolpyruvate + H2O (R00658, EC 4.2.1.11). Catalysed by enolase 1/2/3: eno (NCTC10697_03438).
3) 2-Phospho-D-glycerate <=> 3-Phospho-D-glycerate (R01518, EC 5.4.2.12). Catalysed by 2,3-bisphosphoglycerate-independent phosphoglycerate mutase: gpmI (NCTC10697_04267).
4) 3-Phospho-D-glycerate <=> 3-Phospho-D-glyceroyl phosphate. ATP + 3-Phospho-D-glycerate <=> ADP + 3-Phospho-D-glyceroyl phosphate (R01512, EC 2.7.2.3). Catalysed by phosphoglycerate kinase: pgk (NCTC10697_00347).
5) 3-Phospho-D-glyceroyl phosphate <=> D-Glyceraldehyde 3-phosphate. D-Glyceraldehyde 3-phosphate + Orthophosphate + NAD+ <=> 3-Phospho-D-glyceroyl phosphate + NADH + H+ (R01061, EC 1.2.1.12). Catalysed by glyceraldehyde 3-phosphate dehydrogenase (phosphorylating): gap (NCTC10697_01342), gap2 (NCTC10697_03373).
6) D-Glyceraldehyde 3-phosphate <=> Glycerone phosphate (R01015, EC 5.3.1.1). Catalysed by triosephosphate isomerase (TIM): tpiA (NCTC10697_03803).
7) Glycerone phosphate + D-Glyceraldehyde 3-phosphate <=> D-Fructose 1,6-bisphosphate. D-Fructose 1,6-bisphosphate <=> Glycerone phosphate + D-Glyceraldehyde 3-phosphate (R01068, EC 4.1.2.13). Catalysed by fructose-bisphosphate aldolase, class II: fda (NCTC10697_00349).
8) D-Fructose 1,6-bisphosphate => D-Fructose 6-phosphate. D-Fructose 1,6-bisphosphate + H2O <=> D-Fructose 6-phosphate + Orthophosphate (R00762, EC 3.1.3.11). Catalysed by fructose-1,6-bisphosphatase I: fbp_2 (NCTC10697_04252).

## Pyruvate oxidation, pyruvate => acetyl-CoA (module M00307, complete in this genome)
1) Pyruvate + Thiamin diphosphate => 2-(alpha-Hydroxyethyl)thiamine diphosphate. Pyruvate + Thiamin diphosphate <=> 2-(alpha-Hydroxyethyl)thiamine diphosphate + CO2 (R00014, EC 1.2.4.1). Catalysed by pyruvate dehydrogenase E1 component: aceE (NCTC10697_04128).
2) 2-(alpha-Hydroxyethyl)thiamine diphosphate + Enzyme N6-(lipoyl)lysine <=> [Dihydrolipoyllysine-residue acetyltransferase] S-acetyldihydrolipoyllysine + Thiamin diphosphate (R03270, EC 1.2.4.1). Catalysed by pyruvate dehydrogenase E1 component: aceE.
3) [Dihydrolipoyllysine-residue acetyltransferase] S-acetyldihydrolipoyllysine <=> Acetyl-CoA + Enzyme N6-(dihydrolipoyl)lysine. Acetyl-CoA + Enzyme N6-(dihydrolipoyl)lysine <=> CoA + [Dihydrolipoyllysine-residue acetyltransferase] S-acetyldihydrolipoyllysine (R02569, EC 2.3.1.12). Catalysed by pyruvate dehydrogenase E2 component (dihydrolipoyllysine-residue acetyltransferase): aceF (NCTC10697_04129).
Alternative to steps 1-3: Pyruvate => Acetyl-CoA. Pyruvate + CoA + NAD+ <=> Acetyl-CoA + CO2 + NADH + H+ (R00209, EC 1.2.1.104). Catalysed by pyruvate dehydrogenase E1 component: aceE; dihydrolipoyl dehydrogenase: lpdG (NCTC10697_01477), lpdV (NCTC10697_02847); pyruvate dehydrogenase E2 component (dihydrolipoyllysine-residue acetyltransferase): aceF.
4) Enzyme N6-(dihydrolipoyl)lysine <=> Enzyme N6-(lipoyl)lysine. Enzyme N6-(dihydrolipoyl)lysine + NAD+ <=> Enzyme N6-(lipoyl)lysine + NADH + H+ (R07618, EC 1.8.1.4). Catalysed by dihydrolipoyl dehydrogenase: lpdG, lpdV.

## Glycolysis (Embden-Meyerhof pathway), glucose => pyruvate (module M00001, partly present)
1) alpha-D-Glucose => alpha-D-Glucose 6-phosphate. ATP + alpha-D-Glucose <=> ADP + alpha-D-Glucose 6-phosphate (R01786, EC 2.7.1.2). Catalysed by glucokinase: glk (NCTC10697_03371).
2) alpha-D-Glucose 6-phosphate <=> D-Fructose 6-phosphate (R13199, EC 5.3.1.9). Catalysed by glucose-6-phosphate isomerase: pgi (NCTC10697_03787).
3) D-Fructose 6-phosphate => D-Fructose 1,6-bisphosphate. Reaction R00756 or R05805. No gene is listed for this step.
4) D-Fructose 1,6-bisphosphate <=> Glycerone phosphate + D-Glyceraldehyde 3-phosphate. Reaction R01068 (fda), as in step 7 of module M00003.
5) Glycerone phosphate <=> D-Glyceraldehyde 3-phosphate. Reaction R01015 (tpiA), as in step 6 of module M00003.
6) D-Glyceraldehyde 3-phosphate <=> 3-Phospho-D-glyceroyl phosphate. Reaction R01061 (gap, gap2), as in step 5 of module M00003.
7) 3-Phospho-D-glyceroyl phosphate <=> 3-Phospho-D-glycerate. Reaction R01512 (pgk), as in step 4 of module M00003.
8) 3-Phospho-D-glycerate <=> 2-Phospho-D-glycerate. Reaction R01518 (gpmI), as in step 3 of module M00003.
9) 2-Phospho-D-glycerate <=> Phosphoenolpyruvate. Reaction R00658 (eno), as in step 2 of module M00003.
10) Phosphoenolpyruvate => Pyruvate. ATP + Pyruvate <=> ADP + Phosphoenolpyruvate (R00200, EC 2.7.1.40). Catalysed by pyruvate kinase: pykA (NCTC10697_03238).

## Further reactions
alpha-D-Glucose <=> beta-D-Glucose (R01602, EC 5.1.3.3). Catalysed by aldose 1-epimerase: NCTC10697_01487, NCTC10697_02163.
beta-D-Glucose => beta-D-Glucose 6-phosphate. ATP + beta-D-Glucose <=> ADP + beta-D-Glucose 6-phosphate (R01600, EC 2.7.1.2). Catalysed by glucokinase: glk.
alpha-D-Glucose 6-phosphate <=> beta-D-Glucose 6-phosphate (R02739, EC 5.1.3.15, 5.3.1.9). Catalysed by glucose-6-phosphate 1-epimerase: yeaD (NCTC10697_04430); glucose-6-phosphate isomerase: pgi.
alpha-D-Glucose 6-phosphate <=> beta-D-Fructose 6-phosphate (R02740, EC 5.3.1.9). Catalysed by glucose-6-phosphate isomerase: pgi.
Pyruvate <=> Phosphoenolpyruvate. ATP + Pyruvate + H2O <=> AMP + Phosphoenolpyruvate + Orthophosphate (R00199, EC 2.7.9.2). Catalysed by pyruvate, water dikinase: ppsA (NCTC10697_01192).
Acetate => Acetyl-CoA. ATP + Acetate + CoA <=> AMP + Diphosphate + Acetyl-CoA (R00235, EC 6.2.1.1). Catalysed by acetyl-CoA synthetase: acs (NCTC10697_01867), acsA_1 (NCTC10697_03329).
Acetaldehyde <=> Acetate. Acetaldehyde + NAD+ + H2O <=> Acetate + NADH + H+ (R00710, EC 1.2.1.3). Catalysed by aldehyde dehydrogenase (NAD+): NCTC10697_02324.
Acetaldehyde <=> Acetate. Acetaldehyde + NADP+ + H2O <=> Acetate + NADPH + H+ (R00711, EC 1.2.1.-). Catalysed by aldehyde dehydrogenase: aldB (NCTC10697_00603).
Ethanol <=> Acetaldehyde. Ethanol + NADP+ <=> Acetaldehyde + NADPH + H+ (R00746, EC 1.1.1.2). Catalysed by alcohol dehydrogenase (NADP+): adhC2 (NCTC10697_01267).
Ethanol <=> Acetaldehyde. Ethanol + NAD+ <=> Acetaldehyde + NADH + H+ (R00754, EC 1.1.1.1). Catalysed by S-(hydroxymethyl)glutathione dehydrogenase / alcohol dehydrogenase: frmA (NCTC10697_03434); alcohol dehydrogenase: adhB_2 (NCTC10697_03242).
D-Glucose 1-phosphate <=> alpha-D-Glucose 6-phosphate (R00959, EC 5.4.2.2). Catalysed by phosphoglucomutase: pgm (NCTC10697_02382); phosphomannomutase / phosphoglucomutase: algC (NCTC10697_00096).

## Other genes on the map
NCTC10697_00177: cytochrome c, class I [K06150; EC 1.1.99.3]

## Modules complete in this genome
Glycolysis, core module involving three-carbon compounds (M00002)
Gluconeogenesis, oxaloacetate => fructose-6P (M00003)
Pyruvate oxidation, pyruvate => acetyl-CoA (M00307)
